Organism: Metamycoplasma cloacale. Proteins placed by automatic annotation (unreviewed entries).

Sub-pathway: carbamoyl phosphate from L-arginine
Step 1 of 2: arginine deiminase (EC 3.5.3.6). Genes: arcA (DK849_00490, A0A2Z4LLJ4)
  L-arginine + H2O = L-citrulline + NH4(+) [RHEA:19597]

Pathway: L-arginine degradation via ADI pathway (amino-acid degradation) in Metamycoplasma cloacale.
